Organism: Rattus norvegicus (translated from human by orthology)
Evidence: text mining, prediction, high-throughput screens or automatic expansion of pathway diagrams; not curated as such by hand

Text-mined or predicted regulation:
1. Transcription factors without a cited paper, each regulates transcription of [this gene product]: A0A8I5ZMQ8 [ENCODE-proximal, HOCOMOCO, JASPAR, PAZAR, DoRothEA confidence C]; A6HTZ6, Rad21 [ENCODE-proximal]; E2f4, Gata2 [JASPAR, PAZAR, DoRothEA confidence C]; Esr1, Ets1, Fos, Foxa1, Foxp1, Hnf4a, Tal1, Tfap2c [PAZAR, DoRothEA confidence D]; Gata3 [HOCOMOCO, PAZAR, DoRothEA confidence C]

Target: Ap4e1
Identifier: D3ZX21